Glutathione biosynthesis in Neophocaena asiaeorientalis asiaeorientalis

Class: Sulfur metabolism. Proteins placed by automatic annotation (unreviewed entries).

Sub-pathway: glutathione from L-cysteine and L-glutamate
Step 1 of 2: glutamate--cysteine ligase (EC 6.3.2.2). Genes: GCLC (A0A0U2GQH0)
  L-cysteine + L-glutamate + ATP = gamma-L-glutamyl-L-cysteine + ADP + phosphate + H(+) [RHEA:13285]
Step 2 of 2: glutathione synthase (EC 6.3.2.3). Genes: GSS (A0A341B915)
  gamma-L-glutamyl-L-cysteine + glycine + ATP = glutathione + ADP + phosphate + H(+) [RHEA:13557]
  gamma-L-glutamyl-(2S)-2-aminobutanoate + glycine + ATP = ophthalmate + ADP + phosphate + H(+) [RHEA:72075]

Not placed at a step:
Other members. Genes: GCLM (A0A341BWF6)
